Regulon: Jcr4S03878.20 targets
Species: Jatropha curcas
Database: PlantRegMap
Method: promoter scan with the factor's binding motif, no further support

Genes with the motif in their promoter (535):
Jcr4S00001.170, Jcr4S00030.100, Jcr4S00030.60, Jcr4S00034.230, Jcr4S00037.230, Jcr4S00045.80, Jcr4S00052.110, Jcr4S00057.40, Jcr4S00073.110, Jcr4S00087.160, Jcr4S00090.80, Jcr4S00090.90, Jcr4S00104.10, Jcr4S00126.100, Jcr4S00160.20, Jcr4S00168.130, Jcr4S00169.80, Jcr4S00177.60, Jcr4S00179.100, Jcr4S00182.120, Jcr4S00223.80, Jcr4S00227.150, Jcr4S00234.120, Jcr4S00240.120, Jcr4S00245.10,
Jcr4S00253.40, Jcr4S00265.30, Jcr4S00268.30, Jcr4S00273.180, Jcr4S00282.30, Jcr4S00287.50, Jcr4S00309.20, Jcr4S00320.100, Jcr4S00320.60, Jcr4S00337.20, Jcr4S00349.130, Jcr4S00359.30, Jcr4S00424.60, Jcr4S00447.20, Jcr4S00504.100, Jcr4S00540.80, Jcr4S00540.90, Jcr4S00543.20, Jcr4S00552.100, Jcr4S00593.150, Jcr4S00605.30, Jcr4S00628.20, Jcr4S00637.20, Jcr4S00642.10, Jcr4S00642.20,
Jcr4S00685.30, Jcr4S00788.80, Jcr4S00788.90, Jcr4S00805.60, Jcr4S00841.30, Jcr4S00892.60, Jcr4S00894.10, Jcr4S00936.20, Jcr4S00936.30, Jcr4S00965.30, Jcr4S00990.30, Jcr4S01016.20, Jcr4S01043.30, Jcr4S01134.20, Jcr4S01145.30, Jcr4S01179.70, Jcr4S01199.10, Jcr4S01204.30, Jcr4S01215.30, Jcr4S01229.50, Jcr4S01241.20, Jcr4S01276.70, Jcr4S01334.40, Jcr4S01341.30, Jcr4S01426.40,
Jcr4S01466.80, Jcr4S01475.20, Jcr4S01480.40, Jcr4S01509.10, Jcr4S01509.20, Jcr4S01523.40, Jcr4S01530.10, Jcr4S01554.20, Jcr4S01577.30, Jcr4S01650.30, Jcr4S01651.40, Jcr4S01675.10, Jcr4S01679.50, Jcr4S01694.10, Jcr4S01766.40, Jcr4S01786.30, Jcr4S01816.30, Jcr4S01816.70, Jcr4S01835.20, Jcr4S01862.80, Jcr4S01884.10, Jcr4S01919.20, Jcr4S01928.10, Jcr4S01950.30, Jcr4S01973.10,
Jcr4S01987.10, Jcr4S02028.30, Jcr4S02084.30, Jcr4S02094.60, Jcr4S02125.10, Jcr4S02128.10, Jcr4S02140.30, Jcr4S02269.10, Jcr4S02291.20, Jcr4S02308.40, Jcr4S02334.10, Jcr4S02344.50, Jcr4S02362.10, Jcr4S02384.30, Jcr4S02470.60, Jcr4S02483.10, Jcr4S02483.20, Jcr4S02486.30, Jcr4S02505.40, Jcr4S02561.10, Jcr4S02561.20, Jcr4S02571.30, Jcr4S02581.40, Jcr4S02589.40, Jcr4S02615.40,
Jcr4S02621.20, Jcr4S02640.30, Jcr4S02654.10, Jcr4S02687.20, Jcr4S02698.10, Jcr4S02835.10, Jcr4S02839.10, Jcr4S02947.110, Jcr4S02947.40, Jcr4S02948.20, Jcr4S03010.20, Jcr4S03044.70, Jcr4S03059.30, Jcr4S03116.40, Jcr4S03130.20, Jcr4S03133.20, Jcr4S03146.100, Jcr4S03179.50, Jcr4S03208.40, Jcr4S03235.30, Jcr4S03313.10, Jcr4S03340.10, Jcr4S03347.20, Jcr4S03363.40, Jcr4S03443.30,
Jcr4S03505.10, Jcr4S03524.30, Jcr4S03543.10, Jcr4S03606.10, Jcr4S03676.20, Jcr4S03751.10, Jcr4S03799.20, Jcr4S03960.20, Jcr4S04008.20, Jcr4S04014.20, Jcr4S04046.20, Jcr4S04141.10, Jcr4S04158.10, Jcr4S04172.10, Jcr4S04178.30, Jcr4S04230.30, Jcr4S04231.40, Jcr4S04241.20, Jcr4S04241.60, Jcr4S04258.20, Jcr4S04344.60, Jcr4S04408.30, Jcr4S04408.60, Jcr4S04410.10, Jcr4S04439.10,
Jcr4S04439.20, Jcr4S04497.50, Jcr4S04523.20, Jcr4S04547.10, Jcr4S04559.20, Jcr4S04620.10, Jcr4S04650.40, Jcr4S04768.20, Jcr4S04875.30, Jcr4S04945.40, Jcr4S04964.20, Jcr4S05006.10, Jcr4S05012.40, Jcr4S05028.10, Jcr4S05070.10, Jcr4S05126.30, Jcr4S05199.10, Jcr4S05265.50, Jcr4S05411.30, Jcr4S05411.40, Jcr4S05522.50, Jcr4S05604.70, Jcr4S05622.50, Jcr4S05728.10, Jcr4S05728.20,
Jcr4S05961.40, Jcr4S06088.20, Jcr4S06089.30, Jcr4S06197.10, Jcr4S06247.10, Jcr4S06291.30, Jcr4S06308.50, Jcr4S06312.40, Jcr4S06315.10, Jcr4S06315.50, Jcr4S06401.40, Jcr4S06451.10, Jcr4S06471.10, Jcr4S06592.30, Jcr4S06594.10, Jcr4S06624.10, Jcr4S06746.10, Jcr4S06826.30, Jcr4S06838.20, Jcr4S06885.10, Jcr4S06898.20, Jcr4S06936.40, Jcr4S06972.30, Jcr4S06975.30, Jcr4S06979.10,
Jcr4S07034.30, Jcr4S07043.20, Jcr4S07157.20, Jcr4S07277.30, Jcr4S07508.20, Jcr4S07726.50, Jcr4S07916.10, Jcr4S07981.30, Jcr4S08030.20, Jcr4S08048.10, Jcr4S08058.30, Jcr4S08180.10, Jcr4S08189.10, Jcr4S08220.30, Jcr4S08228.10, Jcr4S08259.20, Jcr4S08269.20, Jcr4S08311.10, Jcr4S08325.30, Jcr4S08325.40, Jcr4S08423.10, Jcr4S08507.20, Jcr4S08520.20, Jcr4S08572.10, Jcr4S08589.10,
Jcr4S08715.10, Jcr4S08918.20, Jcr4S09030.10, Jcr4S09206.20, Jcr4S09226.20, Jcr4S09319.10, Jcr4S09353.20, Jcr4S09399.20, Jcr4S09468.20, Jcr4S09621.20, Jcr4S09658.10, Jcr4S09717.20, Jcr4S09752.40, Jcr4S09755.40, Jcr4S09877.40, Jcr4S10293.20, Jcr4S10299.10, Jcr4S10445.10, Jcr4S10447.10, Jcr4S10612.20, Jcr4S10647.10, Jcr4S10726.10, Jcr4S10780.10, Jcr4S10844.10, Jcr4S10897.10,
Jcr4S10913.20, Jcr4S10955.10, Jcr4S10964.30, Jcr4S11039.30, Jcr4S11079.10, Jcr4S11081.10, Jcr4S11142.20, Jcr4S11190.10, Jcr4S11192.10, Jcr4S11218.10, Jcr4S11229.10, Jcr4S11244.10, Jcr4S11257.20, Jcr4S11366.10, Jcr4S11370.10, Jcr4S11466.10, Jcr4S11535.10, Jcr4S11542.30, Jcr4S11579.20, Jcr4S11618.20, Jcr4S11939.20, Jcr4S12122.10, Jcr4S12541.10, Jcr4S12554.40, Jcr4S12558.20,
Jcr4S12617.10, Jcr4S12637.20, Jcr4S12852.20, Jcr4S12894.20, Jcr4S13034.10, Jcr4S13059.40, Jcr4S13077.20, Jcr4S13159.20, Jcr4S13183.20, Jcr4S13215.50, Jcr4S13348.10, Jcr4S13352.40, Jcr4S13370.10, Jcr4S13422.30, Jcr4S13451.10, Jcr4S13487.10, Jcr4S13501.30, Jcr4S13573.10, Jcr4S13617.20, Jcr4S13641.30, Jcr4S13642.20, Jcr4S13693.30, Jcr4S13694.40, Jcr4S13762.10, Jcr4S13815.50,
Jcr4S13905.30, Jcr4S13968.10, Jcr4S14271.10, Jcr4S14312.10, Jcr4S14602.10, Jcr4S14670.10, Jcr4S14771.10, Jcr4S14970.10, Jcr4S15282.10, Jcr4S15288.10, Jcr4S15361.20, Jcr4S15585.10, Jcr4S15660.10, Jcr4S15686.10, Jcr4S15723.10, Jcr4S15833.10, Jcr4S15907.20, Jcr4S15909.10, Jcr4S15920.20, Jcr4S15937.30, Jcr4S16010.10, Jcr4S16027.30, Jcr4S16041.20, Jcr4S16082.40, Jcr4S16119.10,
Jcr4S16124.30, Jcr4S16132.10, Jcr4S16172.20, Jcr4S16252.10, Jcr4S16427.20, Jcr4S16471.40, Jcr4S16533.20, Jcr4S16560.10, Jcr4S16592.10, Jcr4S16601.30, Jcr4S16615.20, Jcr4S16615.40, Jcr4S16747.10, Jcr4S16747.20, Jcr4S16826.20, Jcr4S17014.40, Jcr4S17027.20, Jcr4S17041.40, Jcr4S17202.20, Jcr4S17606.10, Jcr4S17731.10, Jcr4S17772.10, Jcr4S17840.10, Jcr4S17908.10, Jcr4S17922.10,
Jcr4S18301.10, Jcr4S18633.10, Jcr4S18848.10, Jcr4S18900.10, Jcr4S19036.10, Jcr4S19066.20, Jcr4S19143.10, Jcr4S19346.10, Jcr4S19373.10, Jcr4S19529.10, Jcr4S19730.10, Jcr4S19733.10, Jcr4S19921.10, Jcr4S19963.10, Jcr4S20040.30, Jcr4S20048.20, Jcr4S20064.20, Jcr4S20068.30, Jcr4S20108.30, Jcr4S20206.10, Jcr4S20238.10, Jcr4S20323.10, Jcr4S20343.10, Jcr4S20398.10, Jcr4S21018.20,
Jcr4S21038.10, Jcr4S21075.10, Jcr4S21095.30, Jcr4S21137.10, Jcr4S21176.10, Jcr4S21188.20, Jcr4S21378.20, Jcr4S21398.10, Jcr4S21454.10, Jcr4S21533.50, Jcr4S21534.20, Jcr4S21550.40, Jcr4S21568.10, Jcr4S21575.10, Jcr4S22655.10, Jcr4S22729.10, Jcr4S22771.10, Jcr4S22933.20, Jcr4S23643.10, Jcr4S23701.10, Jcr4S23748.10, Jcr4S24055.10, Jcr4S24927.10, Jcr4S25044.10, Jcr4S25055.10,
Jcr4S25510.10, Jcr4S25603.10, Jcr4S25824.20, Jcr4S25865.10, Jcr4S25953.10, Jcr4S25964.20, Jcr4S25964.30, Jcr4S26106.30, Jcr4S26118.10, Jcr4S26149.40, Jcr4S26250.20, Jcr4S26369.10, Jcr4S26411.10, Jcr4S26412.10, Jcr4S26480.10, Jcr4S26491.10, Jcr4S26548.10, Jcr4S26619.20, Jcr4S26660.10, Jcr4S26704.20, Jcr4S26834.10, Jcr4S26843.10, Jcr4S26858.10, Jcr4S26858.20, Jcr4S26879.10,
Jcr4S26913.10, Jcr4S27023.20, Jcr4S27057.10, Jcr4S27259.20, Jcr4S27297.30, Jcr4S27308.10, Jcr4S27376.20, Jcr4S27460.20, Jcr4S27519.10, Jcr4S27538.20, Jcr4S27592.20, Jcr4S27704.10, Jcr4S27811.30, Jcr4S27819.10, Jcr4S27911.10, Jcr4S27973.10, Jcr4S27998.10, Jcr4S28106.20, Jcr4S28260.10, Jcr4S28307.10, Jcr4S28334.20, Jcr4S28336.20, Jcr4S28414.30, Jcr4S28471.20, Jcr4S28483.10,
Jcr4S28536.10, Jcr4S28561.10, Jcr4S28583.10, Jcr4S28592.20, Jcr4S28629.30, Jcr4S28660.20, Jcr4U28896.40, Jcr4U28914.20, Jcr4U28914.50, Jcr4U28920.20, Jcr4U28938.30, Jcr4U28969.10, Jcr4U28980.10, Jcr4U28998.10, Jcr4U29010.10, Jcr4U29018.10, Jcr4U29020.10, Jcr4U29065.10, Jcr4U29098.10, Jcr4U29121.10, Jcr4U29178.10, Jcr4U29209.20, Jcr4U29209.30, Jcr4U29222.20, Jcr4U29311.10,
Jcr4U29356.10, Jcr4U29400.20, Jcr4U29489.20, Jcr4U29551.10, Jcr4U29734.10, Jcr4U29884.30, Jcr4U29922.10, Jcr4U30454.10, Jcr4U30498.10, Jcr4U30654.20, Jcr4U31036.20, Jcr4U31046.10, Jcr4U31075.20, Jcr4U31087.20, Jcr4U31165.10, Jcr4U31252.20, Jcr4U31299.20, Jcr4U31662.10, Jcr4U31877.10, Jcr4U32001.10, Jcr4U32913.10, Jcr4U33026.10, Jcr4U33337.10, Jcr4U33338.10, Jcr4U33388.10,
Jcr4U33558.10, Jcr4U33708.10, Jcr4U34601.10, Jcr4U34885.10, Jcr4U35088.10, Jcr4U35212.10, Jcr4U35389.10, Jcr4U35545.10, Jcr4U36607.10, Jcr4U37355.10
